Organism: Cardamine hirsuta
Source: MapMan bin assignment (PLAZA 5.0)

Genes assigned to this bin (7):
CARHR016890, CARHR072960, CARHR072970, CARHR072980, CARHR072990, CARHR073000, CARHR209060

MapMan bin: Multi-process regulation > Programmed Cell Death (PCD) system > vacuole-mediated cell death > metacaspase-like regulator (MCP2)
Identifier: 27.2.4.3
Parent bin: Multi-process regulation > Programmed Cell Death (PCD) system > vacuole-mediated cell death
